Organism: Sequoiadendron giganteum
Source: MapMan bin assignment (PLAZA 5.0)

Genes assigned to this bin (1):
- SEGI_04956

MapMan bin: Protein modification > phosphorylation > TKL protein kinase superfamily > receptor-like protein kinase (RLCK-II)
Identifier: 18.4.1.33
Parent bin: Protein modification > phosphorylation > TKL protein kinase superfamily
